Polyketide sugar unit biosynthesis - Aeromicrobium wangtongii
KEGG pathway awn00523
Organism: Aeromicrobium wangtongii (Prokaryotes > Bacteria > Actinomycetota > Aeromicrobium)
The steps and any description are KEGG's general ones. This genome's genes are matched to them by orthology.
Class: Metabolism > Metabolism of terpenoids and polyketides

## dTDP-L-Rha biosynthesis, Glc-1P => dTDP-L-Rha (module M00793, complete in this genome)
(1) D-Glucose 1-phosphate => dTDP-glucose. dTTP + D-Glucose 1-phosphate <=> Diphosphate + dTDP-glucose (R02328, EC 2.7.7.24). Catalysed by glucose-1-phosphate thymidylyltransferase: rfbA (NQV15_03010).
(2) dTDP-glucose => dTDP-4-oxo-6-deoxy-D-glucose. dTDP-glucose <=> dTDP-4-oxo-6-deoxy-D-glucose + H2O (R06513, EC 4.2.1.46). Catalysed by dTDP-glucose 4,6-dehydratase: rfbB (NQV15_03005).
(3) dTDP-4-oxo-6-deoxy-D-glucose <=> dTDP-4-dehydro-beta-L-rhamnose (R06514, EC 5.1.3.13). Catalysed by dTDP-4-dehydrorhamnose 3,5-epimerase: NQV15_14200; dTDP-4-dehydrorhamnose 3,5-epimerase/reductase: NQV15_03000.
(4) dTDP-4-dehydro-beta-L-rhamnose => dTDP-L-rhamnose. dTDP-L-rhamnose + NADP+ <=> dTDP-4-dehydro-beta-L-rhamnose + NADPH + H+ (R02777, EC 1.1.1.133). Catalysed by dTDP-4-dehydrorhamnose 3,5-epimerase/reductase: NQV15_03000.

## Further reactions
* dTDP-6-deoxy-beta-L-talose <=> dTDP-L-rhamnose (R10279, EC 5.1.3.25). Catalysed by dTDP-L-rhamnose 4-epimerase: NQV15_17215.

## Modules complete in this genome
* dTDP-L-Rha biosynthesis, Glc-1P => dTDP-L-Rha (M00793)
